GMP biosynthesis in Limimaricola cinnabarinus LL-001

Class: Purine metabolism. Proteins placed by automatic annotation (unreviewed entries).

Sub-pathway: GMP from XMP (L-Gln route)
Step 1 of 1: GMP synthase (glutamine-hydrolyzing) (EC 6.3.5.2). Genes: guaA (MBELCI_2825, U3APW4)
  XMP + L-glutamine + ATP + H2O = GMP + L-glutamate + AMP + diphosphate + 2 H(+) [RHEA:11680]
